LPS core biosynthesis in Confluentibacter flavum

Class: Bacterial outer membrane biogenesis. Proteins placed by automatic annotation (unreviewed entries).

Member: lipid IVA 3-deoxy-D-manno-octulosonic acid transferase (EC 2.4.99.12). Genes: CSW08_17125 (A0A2N3HG04)
  lipid IVA (E. coli) + CMP-3-deoxy-beta-D-manno-octulosonate = alpha-Kdo-(2->6)-lipid IVA (E. coli) + CMP + H(+) [RHEA:28066]
